Heme O biosynthesis in Sulfuricaulis limicola

Class: Porphyrin-containing compound metabolism. Proteins placed by automatic annotation (unreviewed entries).

Sub-pathway: heme O from protoheme
Step 1 of 1: heme o synthase (EC 2.5.1.141). Genes: cyoE (SCL_0412, A0A1B4XD43)
  heme b + (2E,6E)-farnesyl diphosphate + H2O = Fe(II)-heme o + diphosphate [RHEA:28070]
